Acetyl-CoA biosynthesis in Streptomyces roseirectus

Class: Metabolic intermediate biosynthesis. Proteins placed by automatic annotation (unreviewed entries).

Sub-pathway: acetyl-CoA from acetate
Step 1 of 2: acetate kinase (EC 2.7.2.1). Genes: ackA (IAG44_12035, A0A7H0IBE1)
  acetate + ATP = acetyl phosphate + ADP [RHEA:11352]
Step 2 of 2: phosphate acetyltransferase (EC 2.3.1.8). Genes: pta (IAG44_12030, A0A7H0IBE0)
  acetyl-CoA + phosphate = acetyl phosphate + CoA [RHEA:19521]
